Gluconeogenesis in Chroococcidiopsis thermalis PCC 7203

Class: Carbohydrate biosynthesis. Proteins placed by automatic annotation (unreviewed entries).

Member: pyruvate, water dikinase (EC 2.7.9.2). Genes: Chro_1159 (K9TWA8), Chro_1627 (K9TYR3), Chro_3161 (K9U0K7)
  pyruvate + ATP + H2O = phosphoenolpyruvate + AMP + phosphate + 2 H(+) [RHEA:11364]
Member: glucose-6-phosphate isomerase (EC 5.3.1.9). Genes: pgi (Chro_5000, K9U5L1)
  alpha-D-glucose 6-phosphate = beta-D-fructose 6-phosphate [RHEA:11816]
Member: triose-phosphate isomerase (EC 5.3.1.1). Genes: tpiA (Chro_2958, K9U0R2)
  D-glyceraldehyde 3-phosphate = dihydroxyacetone phosphate [RHEA:18585]
